Biosynthesis of various alkaloids - Rhizobium lentis
KEGG pathway rln00996
Organism: Rhizobium lentis (Prokaryotes > Bacteria > Alphaproteobacteria > Rhizobium)
The steps and any description are KEGG's general ones. This genome's genes are matched to them by orthology.
Class: Metabolism > Biosynthesis of other secondary metabolites

Reactions:
- Feruloyl-CoA => 4-Hydroxy-3-methoxyphenyl-beta-hydroxypropanoyl-CoA. Feruloyl-CoA + H2O <=> 4-Hydroxy-3-methoxyphenyl-beta-hydroxypropanoyl-CoA (R05772, EC 4.1.2.61). Catalysed by feruloyl-CoA hydratase/lyase: J0663_14160.
- 4-Hydroxy-3-methoxyphenyl-beta-hydroxypropanoyl-CoA <=> 4-Hydroxy-3-methoxy-benzaldehyde + Acetyl-CoA (R05773, EC 4.1.2.61). Catalysed by feruloyl-CoA hydratase/lyase: J0663_14160.
